RNA processing > messenger ribonucleoparticle (mRNP) export > TREX-2 mRNP trafficking complex
Fragaria vesca, MapMan bin assignment (PLAZA 5.0)

Identifier: 16.10.2
Parent bin: RNA processing > messenger ribonucleoparticle (mRNP) export
Child terms with annotated genes: RNA processing > messenger ribonucleoparticle (mRNP) export > TREX-2 mRNP trafficking complex > scaffold component GANP/SAC3 (3); RNA processing > messenger ribonucleoparticle (mRNP) export > TREX-2 mRNP trafficking complex > component PCID2/Thp1 (1); RNA processing > messenger ribonucleoparticle (mRNP) export > TREX-2 mRNP trafficking complex > centrin component CEN1/2 (1); RNA processing > messenger ribonucleoparticle (mRNP) export > TREX-2 mRNP trafficking complex > component DSS1/Sem1 (2)

RNA processing > messenger ribonucleoparticle (mRNP) export > TREX-2 mRNP trafficking complex > scaffold component GANP/SAC3 (3):
- FvH4_7g04370
- FvH4_7g20770
- FvH4_4g13920

RNA processing > messenger ribonucleoparticle (mRNP) export > TREX-2 mRNP trafficking complex > component PCID2/Thp1 (1):
- FvH4_1g07290

RNA processing > messenger ribonucleoparticle (mRNP) export > TREX-2 mRNP trafficking complex > centrin component CEN1/2 (1):
- FvH4_1g15980

RNA processing > messenger ribonucleoparticle (mRNP) export > TREX-2 mRNP trafficking complex > component DSS1/Sem1 (2):
FvH4_5g05150, FvH4_6g50520
